D-Amino acid metabolism - Laceyella sacchari
KEGG pathway lfb00470
Organism: Laceyella sacchari (Prokaryotes > Bacteria > Bacilli > Laceyella)
The steps and any description are KEGG's general ones. This genome's genes are matched to them by orthology.
Class: Metabolism > Metabolism of other amino acids

## Reactions
  D-Ornithine <=> 5-Amino-2-oxopentanoic acid. D-Ornithine + 2-Oxo acid <=> 5-Amino-2-oxopentanoic acid + D-Amino acid (R02459, EC 2.6.1.21). Catalysed by D-alanine transaminase: dat (C1X05_06465).
  D-Arginine <=> 5-Guanidino-2-oxopentanoate. D-Arginine + 2-Oxo acid <=> 5-Guanidino-2-oxopentanoate + D-Amino acid (R02924, EC 2.6.1.21). Catalysed by D-alanine transaminase: dat.
  L-Alanine <=> D-Alanine (R00401, EC 5.1.1.1). Catalysed by alanine racemase: C1X05_01735.
  D-Alanine <=> Pyruvate. D-Alanine + 2-Oxoglutarate <=> Pyruvate + D-Glutamate (R01148, EC 2.6.1.21). Catalysed by D-alanine transaminase: dat.
  D-Alanine => D-Alanyl-D-alanine. ATP + 2 D-Alanine <=> ADP + Orthophosphate + D-Alanyl-D-alanine (R01150, EC 6.3.2.4). Catalysed by D-alanine-D-alanine ligase: C1X05_05850.
  D-Alanine <=> Pyruvate. D-Amino acid + Pyruvate <=> 2-Oxo acid + D-Alanine (R01344, EC 2.6.1.21). Catalysed by D-alanine transaminase: dat.
  L-Aspartate <=> D-Aspartate (R00491, EC 5.1.1.13). Catalysed by aspartate racemase: C1X05_07975.
  D-Glutamine => D-Glutamate. D-Glutamine + H2O <=> D-Glutamate + Ammonia (R01579, EC 3.5.1.2). Catalysed by phosphoribosylformylglycinamidine synthase subunit PurQ / glutaminase: C1X05_02115.
  D-Glutamate => UDP-N-acetylmuramoyl-L-alanyl-D-glutamate. ATP + UDP-N-acetylmuramoyl-L-alanine + D-Glutamate <=> ADP + Orthophosphate + UDP-N-acetylmuramoyl-L-alanyl-D-glutamate (R02783, EC 6.3.2.9). Catalysed by UDP-N-acetylmuramoylalanine--D-glutamate ligase: C1X05_11300.
  L-Glutamate <=> D-Glutamate (R00260, EC 5.1.1.3). Catalysed by glutamate racemase: C1X05_05760.
  D-Phenylalanine <=> Phenylpyruvate. D-Phenylalanine + 2-Oxoglutarate <=> Phenylpyruvate + D-Glutamate (R01582, EC 2.6.1.21). Catalysed by D-alanine transaminase: dat.
  LL-2,6-Diaminoheptanedioate <=> meso-2,6-Diaminoheptanedioate (R02735, EC 5.1.1.7). Catalysed by diaminopimelate epimerase: C1X05_11115.
  meso-2,6-Diaminoheptanedioate => L-Lysine. meso-2,6-Diaminoheptanedioate <=> L-Lysine + CO2 (R00451, EC 4.1.1.20). Catalysed by diaminopimelate decarboxylase: lysA (C1X05_08595).
  D-Lysine => 6-Amino-2-oxohexanoate. D-Lysine + 2-Oxo acid <=> 6-Amino-2-oxohexanoate + D-Amino acid (R02851, EC 2.6.1.21). Catalysed by D-alanine transaminase: dat.
  D-Lysine <=> (2R,5S)-2,5-Diaminohexanoate (R02852, EC 5.4.3.3). Catalysed by beta-lysine 5,6-aminomutase alpha subunit: C1X05_16400; beta-lysine 5,6-aminomutase beta subunit: C1X05_16395.

## Compounds on the reference map, across all species
Pyruvate; L-Glutamate; 2-Oxoglutarate; Oxaloacetate; Glycine; L-Alanine; L-Lysine; L-Aspartate; L-Arginine; L-Glutamine; L-Serine; L-Methionine; L-Ornithine; L-Phenylalanine; Acetaldehyde; L-Cysteine; D-Alanine; Putrescine; L-Histidine; L-Proline; Phenylpyruvate; L-Threonine; D-Glutamate; D-Aspartate; 5-Aminopentanoate; 2,5-Dioxopentanoate; D-Ornithine; N-Acetyl-L-glutamate; LL-2,6-Diaminoheptanedioate; meso-2,6-Diaminoheptanedioate; UDP-N-acetylmuramoyl-L-alanyl-D-glutamate; D-Lysine; D-Serine; D-Proline; D-Arginine; D-Cysteine; D-Glutamine; D-Threonine; D-Methionine; D-Alanyl-D-alanine; 5-Amino-2-oxopentanoic acid; Hydroxyproline; 4-Methylthio-2-oxobutanoic acid; Bacitracin; Cadaverine; D-Lombricine; 5-Oxo-D-proline; D-Phenylalanine; N-Phospho-D-lombricine; 6-Amino-2-oxohexanoate; 2-Amino-4-oxopentanoic acid; cis-4-Hydroxy-D-proline; 1-Pyrroline-2-carboxylate; 5-Guanidino-2-oxopentanoate; 5-D-Glutamyl-D-glutamyl-peptide; (2R,4S)-2,4-Diaminopentanoate; O-D-Alanyl-poly(ribitol phosphate); 1-Pyrroline-4-hydroxy-2-carboxylate; D-Alanyl-alanyl-poly(glycerolphosphate); (2R,5S)-2,5-Diaminohexanoate; N-Acetyl-D-phenylalanine; 2-Amino-5-oxohexanoate; Linatine; 2-Oxo-4-hydroxy-5-aminovalerate; Pyrrole-2-carboxylate; D-Histidine; Staphylopine; (2S)-2-Amino-4-{[(1R)-1-carboxy-2-(1H-imidazol-4-yl)ethyl]amino}butanoate; N-Acetyl-D-glutamate

## Related pathways
  Glycolysis / Gluconeogenesis; Citrate cycle (TCA cycle); Alanine, aspartate and glutamate metabolism; Glycine, serine and threonine metabolism; Cysteine and methionine metabolism; Lysine biosynthesis; Lysine degradation; Arginine and proline metabolism; Histidine metabolism; Phenylalanine metabolism; Peptidoglycan biosynthesis; Pyruvate metabolism
